MapMan bin: Vesicle trafficking > exocytic trafficking
Species: Davidia involucrata
Database: MapMan bin assignment (PLAZA 5.0)
Identifier: 22.5
Parent bin: Vesicle trafficking
Child terms with annotated genes: Vesicle trafficking > exocytic trafficking > Exocyst complex (64); Vesicle trafficking > exocytic trafficking > exocytosis regulation (15); Vesicle trafficking > exocytic trafficking > secretory vesicle trafficking (12)

Vesicle trafficking > exocytic trafficking > Exocyst complex (64):
- Dinv13582
- Dinv31232
- Dinv26282
- Dinv19678
- Dinv30713
- Dinv08412
- Dinv25932
- Dinv08679
- Dinv20417
- Dinv00912
- Dinv08591
- Dinv00913
- Dinv15436
- Dinv31399
- Dinv13580
- Dinv25933
- Dinv15439
- Dinv37222
- Dinv23139
- Dinv20412
- Dinv37849
- Dinv35662
- Dinv13574
- Dinv15438
- Dinv20360
- Dinv22206
- Dinv37800
- Dinv34657
- Dinv11167
- Dinv33311
- Dinv09574
- Dinv41091
- Dinv05787
- Dinv36120
- Dinv09675
- Dinv15440
- Dinv36027
- Dinv15437
- Dinv04883
- Dinv09575
- Dinv23362
- Dinv25854
- Dinv27398
- Dinv39367
- Dinv31753
- Dinv13578
- Dinv12336
- Dinv33063
- Dinv13584
- Dinv15441
- Dinv33827
- Dinv44949
- Dinv13585
- Dinv15435
- Dinv25949
- Dinv31152
- Dinv12291
- Dinv22778
- Dinv37793
- Dinv17417
- Dinv36146
- Dinv28698
- Dinv23137
- Dinv15434

Vesicle trafficking > exocytic trafficking > exocytosis regulation (15):
- Dinv40419
- Dinv40513
- Dinv23208
- Dinv33584
- Dinv01392
- Dinv07347
- Dinv23695
- Dinv33586
- Dinv27608
- Dinv40040
- Dinv29026
- Dinv06904
- Dinv39792
- Dinv18818
- Dinv33585

Vesicle trafficking > exocytic trafficking > secretory vesicle trafficking (12):
- Dinv12111
- Dinv12331
- Dinv23253
- Dinv23946
- Dinv24480
- Dinv25450
- Dinv30916
- Dinv40279
- Dinv41190
- Dinv41253
- Dinv42729
- Dinv43372
